One subsystem of EMBL GEMs Halomonas saccharevitans CGMCC 1 6493, a genome-scale metabolic model of Halomonas saccharevitans CGMCC 1 6493: 3 reactions and 3 genes.
The model file names no subsystems; reactions are grouped by the subsystem or pathway that their identifiers have in BiGG, VMH, KEGG or MetaCyc, so a group may be only a fragment of its pathway.

reaction | equation | compartment | EC | gene rule | PMID
Betaine-aldehyde dehydrogenase | Betaine aldehyde + H2O + NAD+ => Glycine betaine + 2 H+ + NADH | cytosol | 1.2.1.8 | WP_089845926.1 or WP_089847619.1 | -
Glycine-cleavage complex | Glycine + H+ + Lipoylprotein => CO2 + S Aminomethyldihydrolipoylprotein | cytosol | 1.4.4.2 | - | -
SER AL | L-Serine => H+ + Pyruvate + Ammonia | cytosol | 4.3.1.19 | WP_089849322.1 | -

Subsystem: Glycine, serine and threonine metabolism